L-proline degradation into L-glutamate in Eremomyces bilateralis CBS 781.70

Class: Amino-acid degradation. Proteins placed by automatic annotation (unreviewed entries).

Sub-pathway: L-glutamate from L-proline
Step 2 of 2: L-glutamate gamma-semialdehyde dehydrogenase (EC 1.2.1.88). Genes: P152DRAFT_445384 (A0A6G1GHC1)
  L-glutamate 5-semialdehyde + NAD(+) + H2O = L-glutamate + NADH + 2 H(+) [RHEA:30235]
